Organism: Flavobacterium fryxellicola. Proteins placed by automatic annotation (unreviewed entries).

Sub-pathway: UMP from uridine
Step 1 of 1: uridine/cytidine kinase (EC 2.7.1.48). Genes: FBFR_11360 (A0A162P451)
  cytidine + ATP = CMP + ADP + H(+) [RHEA:24674]
  uridine + ATP = UMP + ADP + H(+) [RHEA:16825]

Pathway: UMP biosynthesis via salvage pathway (pyrimidine metabolism) in Flavobacterium fryxellicola.
